Coenzyme A biosynthesis in Wenjunlia vitaminophila

Class: Cofactor biosynthesis. Proteins placed by automatic annotation (unreviewed entries).

Sub-pathway: CoA from (R)-pantothenate
Step 1 of 5: pantothenate kinase (EC 2.7.1.33). Genes: coaA (AQ490_08475, A0A0T6LLU2), coaX (AQ490_22590, A0A0T6LS14)
  (R)-pantothenate + ATP = (R)-4'-phosphopantothenate + ADP + H(+) [RHEA:16373]
Step 3 of 5: phosphopantothenoylcysteine decarboxylase (EC 4.1.1.36); phosphopantothenate--cysteine ligase (CTP) (EC 6.3.2.5). Genes: coaBC (AQ490_14955, A0A0T6LWJ4)
  N-[(R)-4-phosphopantothenoyl]-L-cysteine + H(+) = (R)-4'-phosphopantetheine + CO2 [RHEA:16793]
  (R)-4'-phosphopantothenate + L-cysteine + CTP = N-[(R)-4-phosphopantothenoyl]-L-cysteine + CMP + diphosphate + H(+) [RHEA:19397]
Step 4 of 5: pantetheine-phosphate adenylyltransferase (EC 2.7.7.3). Genes: coaD (AQ490_01845, A0A0T6LY87)
  (R)-4'-phosphopantetheine + ATP + H(+) = 3'-dephospho-CoA + diphosphate [RHEA:19801]
Step 5 of 5: dephospho-CoA kinase (EC 2.7.1.24). Genes: coaE (AQ490_03190, A0A0T6LSU5)
  3'-dephospho-CoA + ATP = ADP + CoA + H(+) [RHEA:18245]
